Biosynthesis of unsaturated fatty acids - Legionella clemsonensis
KEGG pathway lcd01040
Organism: Legionella clemsonensis (Prokaryotes > Bacteria > other Gammaproteobacteria > Legionella)
The steps and any description are KEGG's general ones. This genome's genes are matched to them by orthology.
Class: Metabolism > Lipid metabolism

## Reactions
  Palmitoyl-CoA => Hexadecanoic acid. Palmitoyl-CoA + H2O <=> CoA + Hexadecanoic acid (R01274, EC 3.1.2.2, 3.1.2.-). Catalysed by acyl-CoA thioesterase I: tesA (clem_05445); acyl-CoA thioesterase: clem_01050.
  Stearoyl-CoA => Oleoyl-CoA. Stearoyl-CoA + 2 Ferrocytochrome b5 + Oxygen + 2 H+ <=> Oleoyl-CoA + 2 Ferricytochrome b5 + 2 H2O (R02222, EC 1.14.19.1). Catalysed by stearoyl-CoA desaturase (Delta-9 desaturase): clem_01810, clem_10840.
  Palmitoyl-CoA => Palmitoleoyl-CoA. Palmitoyl-CoA + 2 Ferrocytochrome b5 + Oxygen + 2 H+ <=> Palmitoleoyl-CoA + 2 Ferricytochrome b5 + 2 H2O (R12173, EC 1.14.19.1). Catalysed by stearoyl-CoA desaturase (Delta-9 desaturase): clem_01810, clem_10840.
